Carbohydrates and related molecules in Oceanibacterium hippocampi CECT 7691
Subsystem of EMBL GEMs Oceanibacterium hippocampi CECT 7691, a genome-scale metabolic model of Oceanibacterium hippocampi CECT 7691. It holds 11 reactions and 7 genes.
The model file names no subsystems; reactions are grouped by the subsystem or pathway that their identifiers have in BiGG, VMH, KEGG or MetaCyc, so a group may be only a fragment of its pathway.

1. Aldehyde dehydrogenase  propanal  NAD
   H2O + NAD+ + Propanal -> 2 H+ + NADH + Propionate (n-C3:0)  (cytosol)
   Genes: WP_085885104.1

2. Aldehyde dehydrogenase  aminoacetaldehyde  NAD
   H2O + NAD+ + Aminoacetaldehyde -> Glycine + H+ + NADH  (cytosol)
   Genes: WP_085885104.1

3. Aldehyde dehydrogenase  hexanal  NAD, EC 1.2.1.3, 1.2.1.36, 1.2.1.48
   H2O + NAD+ + Hexanal -> 2 H+ + Hexanoate (n-C6:0) + NADH  (cytosol)
   Genes: WP_085885104.1

4. Arabinose reductase, EC 1.1.1.2, 1.1.1.21
   L-Arabinose + H+ + NADPH <-> NADP+ + L Arabinitol  (cytosol)
   Genes: WP_085884270.1

5. FORAMD, EC 3.5.1.49
   H2O + Formamide -> Formate + Ammonium  (cytosol)
   Genes: WP_085882078.1 or WP_085884041.1

6. Glyoxalate carboligase, EC 4.1.1.47
   2 Glyoxylate + H+ -> CO2 + 2 Hydroxy 3 oxopropanoate  (cytosol)

7. 2 hydroxy 3 oxopropionate reductase  NAD, EC 1.1.1, 1.1.1.60
   (R)-Glycerate + NAD+ <-> H+ + NADH + 2 Hydroxy 3 oxopropanoate  (cytosol)
   Genes: WP_085883111.1

8. Inositol catabolic reactions  lumped
   ATP + 2-Inosose -> ADP + Dihydroxyacetone phosphate + 2 H+ + Malonate semialdehyde  (cytosol)

9. Methyl cis aconitase
   2-Methylcitrate <-> Methylisocitrate  (cytosol)

10. B phosphoglucomutase, EC 5.4.2.6
   Beta D glucose 6 phosphate <-> Beta D Glucose 1 phosphate  (cytosol)
   Genes: WP_085885132.1

11. Tartrate decarboxylase, EC 4.1.1.73
   H+ + L-tartrate -> CO2 + (R)-Glycerate  (cytosol)
   Genes: WP_085884280.1